MapMan bin: Cell cycle organisation > DNA replication > elongation > DNA polymerase alpha complex
Species: Hordeum vulgare
Database: MapMan bin assignment (PLAZA 5.0)
Identifier: 13.2.3.1
Parent bin: Cell cycle organisation > DNA replication > elongation
Child terms with annotated genes: Cell cycle organisation > DNA replication > elongation > DNA polymerase alpha complex > catalytic component POLA1 (1); Cell cycle organisation > DNA replication > elongation > DNA polymerase alpha complex > replication fork tethering component POLA2 (1); Cell cycle organisation > DNA replication > elongation > DNA polymerase alpha complex > primase component POLA3 (1); Cell cycle organisation > DNA replication > elongation > DNA polymerase alpha complex > primase component POLA4 (2)

Cell cycle organisation > DNA replication > elongation > DNA polymerase alpha complex > catalytic component POLA1 (1):
- Horvu_MOREX_3H01G508600

Cell cycle organisation > DNA replication > elongation > DNA polymerase alpha complex > replication fork tethering component POLA2 (1):
Horvu_MOREX_7H01G617000

Cell cycle organisation > DNA replication > elongation > DNA polymerase alpha complex > primase component POLA3 (1):
Horvu_MOREX_2H01G416400

Cell cycle organisation > DNA replication > elongation > DNA polymerase alpha complex > primase component POLA4 (2):
- Horvu_MOREX_1H01G375500
- Horvu_MOREX_6H01G144100
